Protein modification > cysteine disulfide formation > endoplasmic reticulum > protein disulfide isomerase (PDI-L)
Zostera marina, MapMan bin assignment (PLAZA 5.0)

Identifier: 18.12.1.4
Parent bin: Protein modification > cysteine disulfide formation > endoplasmic reticulum

Genes assigned to this bin (4):
- Zosma01g07530
- Zosma01g38910
- Zosma04g26390
- Zosma06g24560
